Organism: Secale cereale
Source: MapMan bin assignment (PLAZA 5.0)

MSH2-x heterodimer components (4):
GWHGASIY001490, GWHGASIY009614, GWHGASIY013809, GWHGASIY026119

MLH1-PMS1 heterodimer (4):
GWHGASIY035071, GWHGASIY033012, GWHGASIY031982, GWHGASIY035086

MapMan bin: DNA damage response > mismatch repair (MMR)
Identifier: 14.7
Parent bin: DNA damage response
Child terms with annotated genes: DNA damage response > mismatch repair (MMR) > MSH2-x mismatch repair heterodimer components (4); DNA damage response > mismatch repair (MMR) > MLH1-PMS1 heterodimer (4)
